CTP biosynthesis via salvage pathway in Crassostrea virginica

Class: Pyrimidine metabolism. Proteins placed by automatic annotation (unreviewed entries).

Sub-pathway: CTP from cytidine
Step 1 of 3: uridine/cytidine kinase (EC 2.7.1.48). Genes: LOC111126502 (A0A8B8DFI6)
  uridine + ATP = UMP + ADP + H(+) [RHEA:16825]
  cytidine + ATP = CMP + ADP + H(+) [RHEA:24674]
Step 1 of 3: uridine/cytidine kinase (EC 2.7.1.48). Genes: LOC111120502 (A0A8B8CM90), LOC111123054 (A0A8B8D239)
  cytidine + ATP = CMP + ADP + H(+) [RHEA:24674]
  uridine + ATP = UMP + ADP + H(+) [RHEA:16825]
